Organism: Chlorella sorokiniana. Proteins placed by automatic annotation (unreviewed entries).

Sub-pathway: GMP from XMP (L-Gln route)
Step 1 of 1: GMP synthase (glutamine-hydrolyzing) (EC 6.3.5.2). Genes: C2E21_6363 (A0A2P6TKU7)
  XMP + L-glutamine + ATP + H2O = GMP + L-glutamate + AMP + diphosphate + 2 H(+) [RHEA:11680]

Pathway: GMP biosynthesis (purine metabolism) in Chlorella sorokiniana.
